A KEGG organism pathway
Organism: Algihabitans albus (Prokaryotes > Bacteria > Alphaproteobacteria > Algihabitans)
Projected from a reference pathway through KEGG orthologs, so not all of it need apply to this organism.
Only part of this genome's gene assignments is listed here.

Reactions:
  1-Acyl-sn-glycerol 3-phosphate => Phosphatidate. Phosphatidate + CoA <=> 1-Acyl-sn-glycerol 3-phosphate + Acyl-CoA (R02241, EC 2.3.1.51). Catalysed by 1-acyl-sn-glycerol-3-phosphate acyltransferase: ABWI00_19250.
  Glycerol => sn-Glycerol 3-phosphate. ATP + Glycerol <=> ADP + sn-Glycerol 3-phosphate (R00847, EC 2.7.1.30). Catalysed by glycerol kinase: glpK (ABWI00_00235).
  Acyl phosphate + sn-Glycerol 3-phosphate => 1-Acyl-sn-glycerol 3-phosphate. Acyl phosphate + sn-Glycerol 3-phosphate <=> 1-Acyl-sn-glycerol 3-phosphate + Orthophosphate (R12241, EC 2.3.1.275). Catalysed by acyl phosphate:glycerol-3-phosphate acyltransferase: plsY (ABWI00_09915).
  1,2-Diacyl-sn-glycerol => 1,2-Diacyl-3-alpha-D-glucosyl-sn-glycerol. UDP-glucose + 1,2-Diacyl-sn-glycerol <=> UDP + 1,2-Diacyl-3-alpha-D-glucosyl-sn-glycerol (R10850, EC 2.4.1.337). Catalysed by 1,2-diacylglycerol 3-alpha-glucosyltransferase/glucuronosyltransferase: ABWI00_14585.
  Glycerol <=> Glycerone. Glycerol + NAD+ <=> Glycerone + NADH + H+ (R01034, EC 1.1.1.6). Catalysed by glycerol dehydrogenase: ABWI00_11910.
  D-Glyceraldehyde <=> D-Glycerate. D-Glyceraldehyde + NAD+ + H2O <=> D-Glycerate + NADH + H+ (R01752, EC 1.2.1.3). Catalysed by aldehyde dehydrogenase (NAD+): ABWI00_07320, ABWI00_14020.
  D-Glycerate => 2-Phospho-D-glycerate. D-Glycerate + ATP <=> 2-Phospho-D-glycerate + ADP (R08572, EC 2.7.1.165). Catalysed by glycerate 2-kinase: ABWI00_08755.
  Acyl-[acyl-carrier protein] => Acyl phosphate. Acyl-[acyl-carrier protein] + Orthophosphate <=> Acyl phosphate + Acyl-carrier protein (R12240, EC 2.3.1.274). Catalysed by phosphate acyltransferase: plsX (ABWI00_05140).

This pathway is Glycerolipid metabolism - Algihabitans albus.
KEGG pathway aalu00561
Class: Metabolism > Lipid metabolism
